IMP biosynthesis via salvage pathway in Solidesulfovibrio magneticus RS-1

Class: Purine metabolism. Proteins placed by automatic annotation (unreviewed entries).

Sub-pathway: IMP from hypoxanthine
Step 1 of 1: hypoxanthine phosphoribosyltransferase (EC 2.4.2.8). Genes: hpt (DMR_21160, C4XS85)
  GMP + diphosphate = guanine + 5-phospho-alpha-D-ribose 1-diphosphate [RHEA:25424]
  IMP + diphosphate = hypoxanthine + 5-phospho-alpha-D-ribose 1-diphosphate [RHEA:17973]
